Pathway: Glycerolipid metabolism - Candidatus Haliotispira prima
KEGG pathway hpri00561
Organism: Candidatus Haliotispira prima (Prokaryotes > Bacteria > Spirochaetota > Haliotispira)
Genes are placed on KEGG's reference pathway by orthology. The organism may not use every step.
Only part of this genome's gene assignments is listed here.
Class: Metabolism > Lipid metabolism

Reactions
  Glycerol => sn-Glycerol 3-phosphate. ATP + Glycerol <=> ADP + sn-Glycerol 3-phosphate (R00847, EC 2.7.1.30). Catalysed by glycerol kinase: glpK (P0082_11855).
  1,2-Diacyl-sn-glycerol => Phosphatidate. ATP + 1,2-Diacyl-sn-glycerol <=> ADP + Phosphatidate (R02240, EC 2.7.1.107). Catalysed by diacylglycerol kinase (ATP): P0082_09185.
  Digalactosyl-diacylglycerol => 1,2-Diacyl-3-beta-D-galactosyl-sn-glycerol. Digalactosyl-diacylglycerol + H2O <=> 1,2-Diacyl-3-beta-D-galactosyl-sn-glycerol + D-Galactose (R04470, EC 3.2.1.22). Catalysed by alpha-galactosidase: P0082_00605.
